EMBL GEMs Halothermothrix orenii H 168 H 168 DSM 9562: Inorganic Ion Transport and Metabolism
Organism: Halothermothrix orenii H 168 H 168 DSM 9562
18 reactions and 11 genes.
The model file names no subsystems; reactions are grouped by the subsystem or pathway that their identifiers have in BiGG, VMH, KEGG or MetaCyc, so a group may be only a fragment of its pathway.

- Calcium [cytosol] + H+ [periplasm] => H+ [cytosol] + Calcium [periplasm]. Calcium (Ca+2) transport out via proton antiport (periplasm), encoded by WP_015923853.1.
- Calcium [cytosol] + Sodium [periplasm] <=> Sodium [cytosol] + Calcium [periplasm]. Calcium / sodium antiporter (1:1), encoded by WP_015923729.1.
- Cadmium [periplasm] => Cadmium [cytosol]. Cadmium (+2) transport in via permease (no H+), encoded by WP_041606345.1.
- H+ [cytosol] + 2 Chloride [periplasm] => 2 Chloride [cytosol] + H+ [periplasm]. Chloride transport out via proton antiport (2:1) (periplasm), no gene assigned.
- Co2+ [periplasm] => Co2+ [cytosol]. Cobalt transport in via permease (no H+), encoded by WP_041606345.1.
- Cu2+ [periplasm] => Cu2+ [cytosol]. Copper transport in via permease (no H+), encoded by WP_041606345.1.
- ATP [cytosol] + H2O [cytosol] + Fe2+ [periplasm] => ADP [cytosol] + Fe2+ [cytosol] + H+ [cytosol] + Phosphate [cytosol]. Iron (II) transport via ABC system (periplasm), encoded by WP_012635448.1 or WP_012636185.1 or WP_012636342.1.
- Fe2+ [periplasm] => Fe2+ [cytosol]. Iron (+2) transport in via permease (no H+), encoded by WP_041606345.1.
- ATP [cytosol] + H2O [cytosol] + Fe-enterobactin [periplasm] => ADP [cytosol] + Fe-enterobactin [cytosol] + H+ [cytosol] + Phosphate [cytosol]. Fe-enterobactin transport via ABC system (periplasm) (EC 3.6.3.34), no gene assigned.
- FADH2 + 2 Fe-enterobactin => 2 Enterochelin + FAD + 2 Fe2+ + 2 H+ in the cytosol. Fe-enterobactin reduction (Fe(III)-unloading), no gene assigned.
- Enterochelin [periplasm] + H+ [periplasm] => H+ [cytosol] + Enterochelin [extracellular space]. Enterochelin transport (secretion periplasm), encoded by WP_012635449.1.
- ATP [cytosol] + H2O [cytosol] + Magnesium [periplasm] => ADP [cytosol] + H+ [cytosol] + Magnesium [cytosol] + Phosphate [cytosol]. Magnesium (Mg+2) ABC transporter (ubtake, periplasm) (EC 3.6.3.2), encoded by WP_012635724.1 or WP_012636184.1 or WP_015923910.1.
- Mn2+ [periplasm] => Mn2+ [cytosol]. Manganese transport in via permease (no H+), encoded by WP_041606345.1.
- Nitrous oxide [periplasm] <=> Nitrous oxide [cytosol]. Nitrious oxide transport (diffusion), spontaneous (no gene).
- Ammonium [periplasm] <=> Ammonium [cytosol]. Ammonia reversible transport (periplasm), spontaneous (no gene).
- H+ [periplasm] + Sulfate [periplasm] => H+ [cytosol] + Sulfate [cytosol]. Sulfate transport in via proton symport (periplasm to cytoplasm), no gene assigned.
- ATP [cytosol] + H2O [cytosol] + Zinc [cytosol] => ADP [cytosol] + H+ [cytosol] + Phosphate [cytosol] + Zinc [periplasm]. Zinc (Zn+2) ABC transporter, efflux (periplasm) (EC 3.6.3.5), encoded by WP_015923807.1.
- Zinc [periplasm] => Zinc [cytosol]. Zinc transport in via permease (no H+), encoded by WP_041606345.1.

Genes: WP_015923853.1, WP_015923729.1, WP_041606345.1, WP_012635448.1, WP_012636185.1, WP_012636342.1, WP_012635449.1, WP_012635724.1, WP_012636184.1, WP_015923910.1, WP_015923807.1